Cysteine Metabolism in Pseudovibrio stylochi UST20140214 052
Subsystem of EMBL GEMs Pseudovibrio stylochi UST20140214 052, a genome-scale metabolic model of Pseudovibrio stylochi UST20140214 052. It holds 10 reactions and 20 genes.
The model file names no subsystems; reactions are grouped by the subsystem or pathway that their identifiers have in BiGG, VMH, KEGG or MetaCyc, so a group may be only a fragment of its pathway.

reaction | equation | compartment | EC | gene rule | PMID
AMPTASECG: Alanyl aminopeptidase (cys-gly) | Cys-Gly + H2O -> L-Cysteine + Glycine | cytosol | 3.4.13.18 | WP_068083313.1 or WP_068087628.1 or WP_068089435.1 | -
CYSDS: Cysteine Desulfhydrase | L-Cysteine + H2O -> Hydrogen sulfide + Ammonium + Pyruvate | cytosol | 4.4.1.8 | WP_068083927.1 | -
CYSS: Cysteine synthase | O-Acetyl-L-serine + Hydrogen sulfide -> Acetate + L-Cysteine + H+ | cytosol | 2.5.1.65 | WP_068080982.1 or WP_068084519.1 or WP_068089134.1 or WP_068089195.1 | -
SADT2: Sulfate adenyltransferase | ATP + GTP + H2O + Sulfate -> Adenosine 5'-phosphosulfate + GDP + Phosphate + Diphosphate | cytosol | 2.7.7.4 | WP_068082265.1 or (WP_068081695.1 and WP_068083253.1) | -
ADSK: Adenylyl-sulfate kinase | Adenosine 5'-phosphosulfate + ATP -> ADP + H+ + 3'-Phosphoadenylyl sulfate | cytosol | 2.7.1.25 | - | -
PAPSR: Phosphoadenylyl-sulfate reductase (thioredoxin) | 3'-Phosphoadenylyl sulfate + Reduced thioredoxin -> 2 H+ + Adenosine 3',5'-bisphosphate + Sulfite + Oxidized thioredoxin | cytosol | 1.8.4.8 | WP_082735721.1 or WP_082735830.1 | -
BPNT: 3',5'-bisphosphate nucleotidase | H2O + Adenosine 3',5'-bisphosphate -> AMP + Phosphate | cytosol | 3.1.3.7 | WP_068080960.1 or WP_068081643.1 or WP_068081697.1 | -
PAPSR2: Phosphoadenylyl-sulfate reductase (glutaredoxin) | Glutaredoxin (reduced) + 3'-Phosphoadenylyl sulfate -> Glutaredoxin (oxidized) + 2 H+ + Adenosine 3',5'-bisphosphate + Sulfite | cytosol | 1.8.4.8 | WP_068083955.1 | -
SERAT: Serine O-acetyltransferase | Acetyl-CoA + L-Serine <-> O-Acetyl-L-serine + Coenzyme A | cytosol | 2.3.1.30 | WP_068083181.1 or WP_082735762.1 | -
SLCYSS: O-acetyl-L-serine sulfhydrylase | O-Acetyl-L-serine + Thiosulfate -> Acetate + S-Sulfo-L-cysteine | cytosol | 2.5.1.47 | WP_068087225.1 | -